Organism: Martelella mediterranea DSM 17316 MACL11, genome GCF_002043005.1 (Alphaproteobacteria); 10 of 11 orthologous groups of one pathway present.

- PrsA, Phosphoribosylpyrophosphate synthetase (COG0462; EC 2.7.6.1): Mame_RS20205 (WP_018066727.1, 310 aa), Mame_RS25295 (WP_018065791.1, 315 aa)
- HisG, ATP phosphoribosyltransferase (COG0040; EC 2.4.2.17): Mame_RS00355 (WP_018063496.1, 229 aa)
- HisI2, Phosphoribosyl-ATP pyrophosphohydrolase (COG0140; EC 3.6.1.31): Mame_RS04715 (WP_018064903.1, 107 aa)
- HisI1, Phosphoribosyl-AMP cyclohydrolase (COG0139; EC 3.5.4.19): Mame_RS20100 (WP_018065643.1, 149 aa)
- HisA, Phosphoribosylformimino-5-aminoimidazole carboxamide ribonucleotide (ProFAR) isomerase (COG0106; EC 5.3.1.16): Mame_RS04725 (WP_026173493.1, 242 aa)
- HisF, Imidazole glycerol-phosphate, synthase subunit (COG0107; EC 4.3.2.10): Mame_RS04720 (WP_018064902.1, 260 aa)
- HisH, Imidazole glycerol-phosphate synthase, glutamine amidotransferase subunit (COG0118; EC 4.3.2.10): Mame_RS04730 (WP_018064900.1, 218 aa)
- HisB2, Imidazole glycerol-phosphate dehydratase (COG0131; EC 4.2.1.19): Mame_RS04735 (WP_018064899.1, 202 aa)
- HIS2, Histidinol phosphatase, PHP family (COG1387; EC 3.1.3.15): Mame_RS13455 (WP_018062997.1, 517 aa)
- HisD, Histidinol dehydrogenase (COG0141; EC 1.1.1.23): Mame_RS11005 (WP_018067564.1, 432 aa), Mame_RS21560 (WP_018064341.1, 435 aa), Mame_RS25960 (WP_018067051.1, 436 aa), Mame_RS26015 (WP_018067039.1, 428 aa)
Not found in this genome: HisB1/GmhB (COG0241)

Pathway or system: Histidine biosynthesis.
